Organism: Vaccinium macrocarpon
Source: MapMan bin assignment (PLAZA 5.0)

Genes assigned to this bin (1):
- vmacro16158

MapMan bin: Cytoskeleton organisation > microfilament network > actin polymerisation > Arp2/3 actin polymerization initiation complex > component Arp3
Identifier: 20.2.2.1.2
Parent bin: Cytoskeleton organisation > microfilament network > actin polymerisation > Arp2/3 actin polymerization initiation complex
